L-histidine degradation into L-glutamate in Orchesella cincta

Class: Amino-acid degradation. Proteins placed by automatic annotation (unreviewed entries).

Sub-pathway: N-formimidoyl-L-glutamate from L-histidine
Step 1 of 3: histidine ammonia-lyase (EC 4.3.1.3). Genes: Ocin01_01043 (A0A1D2NK53)
  L-histidine = trans-urocanate + NH4(+) [RHEA:21232]
Step 3 of 3: imidazolonepropionase (EC 3.5.2.7). Genes: Ocin01_06202 (A0A1D2N696)
  4-imidazolone-5-propanoate + H2O = N-formimidoyl-L-glutamate [RHEA:23660]

Not placed at a step:
Other members. Genes: Ocin01_10825 (A0A1D2MS78)
